Organism: Salinisphaera hydrothermalis C41B8. Proteins placed by automatic annotation (unreviewed entries).

Sub-pathway: 2-amino-4-hydroxy-6-hydroxymethyl-7,8-dihydropteridine diphosphate from 7,8-dihydroneopterin triphosphate
Step 3 of 4: dihydroneopterin aldolase (EC 4.1.2.25); 7,8-dihydroneopterin epimerase (EC 5.1.99.8). Genes: C41B8_01315 (A0A084IRL2)
  7,8-dihydroneopterin = 6-hydroxymethyl-7,8-dihydropterin + glycolaldehyde [RHEA:10540]
  7,8-dihydroneopterin = 7,8-dihydromonapterin [RHEA:45328]

Sub-pathway: 7,8-dihydrofolate from 2-amino-4-hydroxy-6-hydroxymethyl-7,8-dihydropteridine diphosphate and 4-aminobenzoate
Step 2 of 2: tetrahydrofolate synthase (EC 6.3.2.17); dihydrofolate synthase (EC 6.3.2.12). Genes: C41B8_02067 (A0A084IQ93)
  (6S)-5,6,7,8-tetrahydrofolyl-(gamma-L-Glu)(n) + L-glutamate + ATP = (6S)-5,6,7,8-tetrahydrofolyl-(gamma-L-Glu)(n+1) + ADP + phosphate + H(+) [RHEA:10580]
  7,8-dihydropteroate + L-glutamate + ATP = 7,8-dihydrofolate + ADP + phosphate + H(+) [RHEA:23584]
  (6R)-5,10-methylenetetrahydrofolyl-(gamma-L-Glu)(n) + L-glutamate + ATP = (6R)-5,10-methylenetetrahydrofolyl-(gamma-L-Glu)(n+1) + ADP + phosphate + H(+) [RHEA:51912]
  10-formyltetrahydrofolyl-(gamma-L-Glu)(n) + L-glutamate + ATP = 10-formyltetrahydrofolyl-(gamma-L-Glu)(n+1) + ADP + phosphate + H(+) [RHEA:51904]

Sub-pathway: 5,6,7,8-tetrahydrofolate from 7,8-dihydrofolate
Step 1 of 1: dihydrofolate reductase (EC 1.5.1.3). Genes: C41B8_09331 (A0A084ILI5)
  (6S)-5,6,7,8-tetrahydrofolate + NADP(+) = 7,8-dihydrofolate + NADPH + H(+) [RHEA:15009]

Not placed at a step:
Other members. Genes: C41B8_08805 (A0A084ILT8), C41B8_01310 (A0A084IRL1)

Pathway: tetrahydrofolate biosynthesis (cofactor biosynthesis) in Salinisphaera hydrothermalis C41B8.
